L-histidine biosynthesis in Drechslerella stenobrocha 248

Class: Amino-acid biosynthesis. Proteins placed by automatic annotation (unreviewed entries).

Sub-pathway: L-histidine from 5-phospho-alpha-D-ribose 1-diphosphate
Step 4 of 9: 1-(5-phosphoribosyl)-5-[(5-phosphoribosylamino)methylideneamino]imidazole-4-carboxamide isomerase (EC 5.3.1.16). Genes: DRE_03024 (W7HWB7)
  1-(5-phospho-beta-D-ribosyl)-5-[(5-phospho-beta-D-ribosylamino)methylideneamino]imidazole-4-carboxamide = 5-[(5-phospho-1-deoxy-D-ribulos-1-ylimino)methylamino]-1-(5-phospho-beta-D-ribosyl)imidazole-4-carboxamide [RHEA:15469]
Step 5 of 9: imidazole glycerol-phosphate synthase (EC 4.3.2.10); glutaminase (EC 3.5.1.2). Genes: DRE_04243 (W7IBT5)
  5-[(5-phospho-1-deoxy-D-ribulos-1-ylimino)methylamino]-1-(5-phospho-beta-D-ribosyl)imidazole-4-carboxamide + L-glutamine = D-erythro-1-(imidazol-4-yl)glycerol 3-phosphate + 5-amino-1-(5-phospho-beta-D-ribosyl)imidazole-4-carboxamide + L-glutamate + H(+) [RHEA:24793]
  L-glutamine + H2O = L-glutamate + NH4(+) [RHEA:15889]
Step 6 of 9: imidazoleglycerol-phosphate dehydratase (EC 4.2.1.19). Genes: DRE_06255 (W7HMA2)
  D-erythro-1-(imidazol-4-yl)glycerol 3-phosphate = 3-(imidazol-4-yl)-2-oxopropyl phosphate + H2O [RHEA:11040]
Step 8 of 9: histidinol-phosphatase (EC 3.1.3.15). Genes: DRE_00116 (W7HX85)
  L-histidinol phosphate + H2O = L-histidinol + phosphate [RHEA:14465]
